L-kynurenine degradation in Trichinella nelsoni

Class: Amino-acid degradation. Proteins placed by automatic annotation (unreviewed entries).

Sub-pathway: L-alanine and anthranilate from L-kynurenine
Step 1 of 1: kynureninase (EC 3.7.1.3). Genes: Kynu (T07_15265, A0A0V0RUZ5)
  3-hydroxy-L-kynurenine + H2O = 3-hydroxyanthranilate + L-alanine + H(+) [RHEA:25143]
  L-kynurenine + H2O = anthranilate + L-alanine + H(+) [RHEA:16813]

Not placed at a step:
Other members. Genes: CCBL2 (T07_2472, A0A0V0RY89)
